Endocytosis in Naumovozyma castellii
Subsystem of ecModel_batch_curated (Yeast-Species-GEMs, ec_Naumovozyma_castellii_GEM), a genome-scale metabolic model of Naumovozyma castellii. It holds 24 reactions and 2 genes.

1. PI 4-P 5-kinase (1-16:0, 2-16:1), nucleus, EC 2.7.1.68
   ATP + 1-phosphatidyl-1D-myo-inositol 4-phosphate (1-16:0, 2-16:1) => ADP + H+ + 1-phosphatidyl-1D-myo-inositol 4,5-bisphosphate (1-16:0, 2-16:1)  (nucleus)
   Genes: G0VBQ0_NAUCC

2. PI 4-P 5-kinase (1-16:1, 2-16:1), nucleus, EC 2.7.1.68
   ATP + 1-phosphatidyl-1D-myo-inositol 4-phosphate (1-16:1, 2-16:1) => ADP + H+ + 1-phosphatidyl-1D-myo-inositol 4,5-bisphosphate (1-16:1, 2-16:1)  (nucleus)
   Genes: G0VBQ0_NAUCC

3. PI 4-P 5-kinase (1-18:0, 2-16:1), nucleus, EC 2.7.1.68
   ATP + 1-phosphatidyl-1D-myo-inositol 4-phosphate (1-18:0, 2-16:1) => ADP + H+ + 1-phosphatidyl-1D-myo-inositol 4,5-bisphosphate (1-18:0, 2-16:1)  (nucleus)
   Genes: G0VBQ0_NAUCC

4. PI 4-P 5-kinase (1-18:1, 2-16:1), nucleus, EC 2.7.1.68
   ATP + 1-phosphatidyl-1D-myo-inositol 4-phosphate (1-18:1, 2-16:1) => ADP + H+ + 1-phosphatidyl-1D-myo-inositol 4,5-bisphosphate (1-18:1, 2-16:1)  (nucleus)
   Genes: G0VBQ0_NAUCC

5. PI 4-P 5-kinase (1-16:0, 2-18:1), nucleus, EC 2.7.1.68
   ATP + 1-phosphatidyl-1D-myo-inositol 4-phosphate (1-16:0, 2-18:1) => ADP + H+ + 1-phosphatidyl-1D-myo-inositol 4,5-bisphosphate (1-16:0, 2-18:1)  (nucleus)
   Genes: G0VBQ0_NAUCC

6. PI 4-P 5-kinase (1-16:1, 2-18:1), nucleus, EC 2.7.1.68
   ATP + 1-phosphatidyl-1D-myo-inositol 4-phosphate (1-16:1, 2-18:1) => ADP + H+ + 1-phosphatidyl-1D-myo-inositol 4,5-bisphosphate (1-16:1, 2-18:1)  (nucleus)
   Genes: G0VBQ0_NAUCC

7. PI 4-P 5-kinase (1-18:0, 2-18:1), nucleus, EC 2.7.1.68
   ATP + 1-phosphatidyl-1D-myo-inositol 4-phosphate (1-18:0, 2-18:1) => ADP + H+ + 1-phosphatidyl-1D-myo-inositol 4,5-bisphosphate (1-18:0, 2-18:1)  (nucleus)
   Genes: G0VBQ0_NAUCC

8. PI 4-P 5-kinase (1-18:1, 2-18:1), nucleus, EC 2.7.1.68
   ATP + 1-phosphatidyl-1D-myo-inositol 4-phosphate (1-18:1, 2-18:1) => ADP + H+ + 1-phosphatidyl-1D-myo-inositol 4,5-bisphosphate (1-18:1, 2-18:1)  (nucleus)
   Genes: G0VBQ0_NAUCC

9. PI 4-P 5-kinase (1-16:0, 2-16:1), cell envelope, EC 2.7.1.68
   ATP + 1-phosphatidyl-1D-myo-inositol 4-phosphate (1-16:0, 2-16:1) => H+ + ADP + 1-phosphatidyl-1D-myo-inositol 4,5-bisphosphate (1-16:0, 2-16:1)  (cell envelope)
   Genes: G0VBQ0_NAUCC

10. PI 4-P 5-kinase (1-16:1, 2-16:1), cell envelope, EC 2.7.1.68
   ATP + 1-phosphatidyl-1D-myo-inositol 4-phosphate (1-16:1, 2-16:1) => H+ + ADP + 1-phosphatidyl-1D-myo-inositol 4,5-bisphosphate (1-16:1, 2-16:1)  (cell envelope)
   Genes: G0VBQ0_NAUCC

11. PI 4-P 5-kinase (1-18:0, 2-16:1), cell envelope, EC 2.7.1.68
   ATP + 1-phosphatidyl-1D-myo-inositol 4-phosphate (1-18:0, 2-16:1) => H+ + ADP + 1-phosphatidyl-1D-myo-inositol 4,5-bisphosphate (1-18:0, 2-16:1)  (cell envelope)
   Genes: G0VBQ0_NAUCC

12. PI 4-P 5-kinase (1-18:1, 2-16:1), cell envelope, EC 2.7.1.68
   ATP + 1-phosphatidyl-1D-myo-inositol 4-phosphate (1-18:1, 2-16:1) => H+ + ADP + 1-phosphatidyl-1D-myo-inositol 4,5-bisphosphate (1-18:1, 2-16:1)  (cell envelope)
   Genes: G0VBQ0_NAUCC

13. PI 4-P 5-kinase (1-16:0, 2-18:1), cell envelope, EC 2.7.1.68
   ATP + 1-phosphatidyl-1D-myo-inositol 4-phosphate (1-16:0, 2-18:1) => H+ + ADP + 1-phosphatidyl-1D-myo-inositol 4,5-bisphosphate (1-16:0, 2-18:1)  (cell envelope)
   Genes: G0VBQ0_NAUCC

14. PI 4-P 5-kinase (1-16:1, 2-18:1), cell envelope, EC 2.7.1.68
   ATP + 1-phosphatidyl-1D-myo-inositol 4-phosphate (1-16:1, 2-18:1) => H+ + ADP + 1-phosphatidyl-1D-myo-inositol 4,5-bisphosphate (1-16:1, 2-18:1)  (cell envelope)
   Genes: G0VBQ0_NAUCC

15. PI 4-P 5-kinase (1-18:0, 2-18:1), cell envelope, EC 2.7.1.68
   ATP + 1-phosphatidyl-1D-myo-inositol 4-phosphate (1-18:0, 2-18:1) => H+ + ADP + 1-phosphatidyl-1D-myo-inositol 4,5-bisphosphate (1-18:0, 2-18:1)  (cell envelope)
   Genes: G0VBQ0_NAUCC

16. PI 4-P 5-kinase (1-18:1, 2-18:1), cell envelope, EC 2.7.1.68
   ATP + 1-phosphatidyl-1D-myo-inositol 4-phosphate (1-18:1, 2-18:1) => H+ + ADP + 1-phosphatidyl-1D-myo-inositol 4,5-bisphosphate (1-18:1, 2-18:1)  (cell envelope)
   Genes: G0VBQ0_NAUCC

17. PC phospholipase D (1-16:0, 2-16:1), cell envelope (No1)
   phosphatidylcholine (1-16:0, 2-16:1) [cell envelope] + H2O [cell envelope] + 0.00029869 prot_G0VAD4 [cytoplasm] => choline [cell envelope] + H+ [cell envelope] + phosphatidate (1-16:0, 2-16:1) [cell envelope]
   Genes: G0VAD4_NAUCC

18. PC phospholipase D (1-16:1, 2-16:1), cell envelope (No1)
   H2O [cell envelope] + phosphatidylcholine (1-16:1, 2-16:1) [cell envelope] + 0.00029869 prot_G0VAD4 [cytoplasm] => choline [cell envelope] + H+ [cell envelope] + phosphatidate (1-16:1, 2-16:1) [cell envelope]
   Genes: G0VAD4_NAUCC

19. PC phospholipase D (1-18:0, 2-16:1), cell envelope (No1)
   H2O [cell envelope] + phosphatidylcholine (1-18:0, 2-16:1) [cell envelope] + 0.00029869 prot_G0VAD4 [cytoplasm] => choline [cell envelope] + H+ [cell envelope] + phosphatidate (1-18:0, 2-16:1) [cell envelope]
   Genes: G0VAD4_NAUCC

20. PC phospholipase D (1-18:1, 2-16:1), cell envelope (No1)
   H2O [cell envelope] + phosphatidylcholine (1-18:1, 2-16:1) [cell envelope] + 0.00029869 prot_G0VAD4 [cytoplasm] => choline [cell envelope] + H+ [cell envelope] + phosphatidate (1-18:1, 2-16:1) [cell envelope]
   Genes: G0VAD4_NAUCC

21. PC phospholipase D (1-16:0, 2-18:1), cell envelope (No1)
   H2O [cell envelope] + phosphatidylcholine (1-16:0, 2-18:1) [cell envelope] + 0.00029869 prot_G0VAD4 [cytoplasm] => choline [cell envelope] + H+ [cell envelope] + phosphatidate (1-16:0, 2-18:1) [cell envelope]
   Genes: G0VAD4_NAUCC

22. PC phospholipase D (1-16:1, 2-18:1), cell envelope (No1)
   H2O [cell envelope] + phosphatidylcholine (1-16:1, 2-18:1) [cell envelope] + 0.00029869 prot_G0VAD4 [cytoplasm] => choline [cell envelope] + H+ [cell envelope] + phosphatidate (1-16:1, 2-18:1) [cell envelope]
   Genes: G0VAD4_NAUCC

23. PC phospholipase D (1-18:0, 2-18:1), cell envelope (No1)
   H2O [cell envelope] + phosphatidylcholine (1-18:0, 2-18:1) [cell envelope] + 0.00029869 prot_G0VAD4 [cytoplasm] => choline [cell envelope] + H+ [cell envelope] + phosphatidate (1-18:0, 2-18:1) [cell envelope]
   Genes: G0VAD4_NAUCC

24. PC phospholipase D (1-18:1, 2-18:1), cell envelope (No1)
   H2O [cell envelope] + phosphatidylcholine (1-18:1, 2-18:1) [cell envelope] + 0.00029869 prot_G0VAD4 [cytoplasm] => choline [cell envelope] + H+ [cell envelope] + phosphatidate (1-18:1, 2-18:1) [cell envelope]
   Genes: G0VAD4_NAUCC